superpathway of anthocyanin biosynthesis (from pelargonidin 3-O-glucoside)

Organism: Oropetium thomaeum
Source: OthomaeumCyc enzyme list, placed on PMN pathways by enzyme name (computationally predicted pathway/genome database)

Identifier: PWY-5312
Pathway class: Anthocyanin Biosynthesis
Sub-pathways: pelargonidin conjugates biosynthesis; salvianin biosynthesis
Expected taxonomic range: Spermatophyta
Expected taxonomic range: Magnoliopsida
References: PMID 11809447, 10066805, 10845463, 12481098, 15842621, 15165190, 11905966, 751641, 11598135

Summary (from the reference record of this pathway):
General background: The superpathway of anthocyanin biosynthesis that originates from pelargonidin 3-O-glucoside comprises the formation of compounds such as salvianin, anthocyanidin sophoroside and pelargondin conjugates. Those anthocyanins contribute to the wide variation of flower colors in various species being likewise attractive for pollinating insects and floriculturists. Salvianin, the predominant anthocyanin causing the scarlet flower coloration of Salvia splendens has two malonyl groups linked to the 4" and 6"-hydroxyl groups of the 5-glucosyl moiety [PMID 11809447]. Its biosynthesis represents a species-specific variety of the decoration of pelargonin that involves glucosylation and aromatic and aliphatic acylation to increase stability, solubility and color variation of the chromophoric anthocyanins [PMID 10066805] [PMID 10845463]. Anthocyanins are produced in two distinguished sets of reactions, the first one (early-stage) leading to the first stable anthocyanidin, i.e. anthocyanidin-3-O-glucosides and the second one (late-stage) comprising further modification of those compounds such as glycosylation, acylation and methylation. These late-stage reactions are concerned with fine adjustment for a variety of floral color which is diverse and less understood than the steps involved in the early-stage reactions [PMID 10066805] [PMID 10845463]. The decoration of pelargonidin is typical for a variety of plants such as Perilla frutescens, Verbena hybrida, Silene dioica [PMID 10066805] and Dahlia variabilis [PMID 12481098]. Many of the above mentioned plants are characterized by anthocyanins that are intermediately 5-O-glucosylated. Antocyanidins often occur as sophoroside, i.e. a diglucoside that consists of glucose attached to the 2''-O-position of the 3-O-glucose moiety of anthocyanidins. The anthocyanidin that confers the bright blue color to Ipomoea nil (a member of the Convolvulacea) is a sophoroside that forms a complex with several caffeoyl residues, known as Wedding Bells Anthocyanin (HBA). Reddish-brown flowers of dusky mutants of Ipomoea nil contain Heavenly Blue Antocyanin (WBA) representing the most favorite flower hue for Japanese floriculturists [PMID 15842621]. About the pathways: Salvianin Pelargonidin 3-O-β-D-glucoside represents the starting compound that is stepwise converted into bisdemalonylsalvianin, the precursor for the aliphatic acylation with malonyl-CoA. Those reactions involve 5-O-glucosylation [PMID 10066805] and 3-aromatic acylation with caffeic acid [PMID 10845463] which may proceed via two parallel pathway branches. Bisdemalonylsalvianin is further malonylated twice on its 5-O-glucosidic moiety which is carried out by two different regio-specific malonyltransferases [PMID 11598135] [PMID 15165190]. Pelargonidin conjugates The 5-O-glucosylation of anthocyanidin-3-O-glucosides, catalyzed by the anthocyanin 5-O-glucosyltransferase (5-GT) does not significantly change the color of anthocyanins but is important for further modification of anthocyanin molecules [PMID 11905966] [PMID 10066805]. A significant contribution to intensification of color and color shift towards blue is accomplished by aromatic acylation with hydroxycinnamic acids of the anthocyanin molecules due to a bathochromic shift. The enzyme catalyzing this step, anthocyanin 3-O-glucoside-6"-O-acyltransferase has been characterized in Perilla frutescens [PMID 10845463]. The exact metabolic succession of aromatic acylation (C-ring 3-position, A-ring 5-position) of the anthocyanin glucosides (mono-, diglucoside) is not known and may depend on the species involved. The malonylation of anthocyanins, for instance catalyzed by the anthocyanidin 3-O-glucoside-6"-O-malonyltransferase [PMID 12481098] generally occurs under strict regiocontrol during the late stage of their biosynthesis. Other modifications of the anthocyanins involve further glycosylations catalyzed by anthocyanidin 3-O-glucoside-6"-O-rhamnosyltransferase and anthocyanidin 3-O-rutinoside-5-O-glucosyltransferase [PMID 751641]. Anthocyanin sophoroside The crucial step in the formation of anthocyanidin sophoroside as precursors for HBA and WBA in Ipomoea is catalyzed by the anthocyanidin 3-O-glucoside 2-O''-glucosyltransferase (3GGT). The enzyme adds glucose to anthocyanidin 3-glucosides at the 2''-O-position of the glucose moiety forming the corresponding sophorosides. Although the enzyme accepts all three major anthocyanidin 3-O-glucoside, anthocyanidin 3,5-diglucoside are not suitable substrates for the 3GGT [PMID 15842621].

Reaction steps:
1. UDP-α-D-glucose + pelargonidin-3-O-β-D-glucoside => pelargonidin 3-O-sophoroside + UDP + H+ (EC 2.4.1.-; RXN-8177)
   no enzyme is linked to this step in the database
[pelargonidin conjugates biosynthesis]
2. UDP-β-L-rhamnose + pelargonidin-3-O-β-D-glucoside => pelargonidin-3-O-rutinoside + UDP + H+ (EC 2.4.1.-; RXN-7830)
   no enzyme is linked to this step in the database
3. UDP-α-D-glucose + pelargonidin-3-O-rutinoside => pelargonidin-3-O-rutinoside-5-O-β-D-glucoside + UDP + H+ (EC 2.4.1.116; RXN-7832)
   no enzyme is linked to this step in the database
4. pelargonidin-3-O-β-D-glucoside + UDP-α-D-glucose => pelargonidin-3,5-di-O-β-D-glucoside + UDP (EC 2.4.1; RXN-7828)
   no enzyme is linked to this step in the database
5. pelargonidin-3-O-β-D-glucoside + malonyl-CoA => pelargonidin-3-O-(6-O-malonyl-β-D-glucoside) + coenzyme A (EC 2.3.1.171; RXN-7834)
   enzyme: pelargonidin 3-O-glucoside 6\"-O-malonyltransferase, encoded by Oropetium_20150105_21547, Oropetium_20150105_21549, Oropetium_20150105_14955
6. pelargonidin-3-O-β-D-glucoside + (E)-caffeoyl-CoA => pelargonidin 3-O-β-D-caffeoylglucoside + pelargonidin 3-O-β-D-caffeoylglucoside + coenzyme A (EC 2.3.1; RXN-7997)
   enzyme: pelargonidin 3-O-glucoside 6''-O-caffeoyltransferase, encoded by Oropetium_20150105_23523
7. (E)-4-coumaroyl-CoA + pelargonidin-3-O-β-D-glucoside => pelargonidin 3-O-β-D-p-coumaroylglucoside + coenzyme A (EC 2.3.1.-; RXN-7998)
   enzyme: pelargonidin 3-O-glucoside 6''-O-p-coumaroyltransferase, encoded by Oropetium_20150105_23523
[salvianin biosynthesis]
8. UDP-α-D-glucose + pelargonidin 3-O-β-D-caffeoylglucoside => bisdemalonylsalvianin + UDP (EC 2.4.1; RXN-8140)
   no enzyme is linked to this step in the database
   follows step 6
9. pelargonidin-3,5-di-O-β-D-glucoside + (E)-caffeoyl-CoA => bisdemalonylsalvianin + coenzyme A (EC 2.3.1; RXN-8138)
   enzyme: caffeoyl-CoA:pelargonidin-3,5-diglucoside-6''-O-acyltransferase, encoded by Oropetium_20150105_23523
   follows step 4
10. bisdemalonylsalvianin + malonyl-CoA => coenzyme A + monodemalonylsalvianin (EC 2.3.1.172; 2.3.1.172-RXN)
   no enzyme is linked to this step in the database
   follows step 8
11. monodemalonylsalvianin + malonyl-CoA => salvianin + coenzyme A (EC 2.3.1.214; RXN-8139)
   no enzyme is linked to this step in the database

Genes (4): Oropetium_20150105_21547, Oropetium_20150105_21549, Oropetium_20150105_14955, Oropetium_20150105_23523
